Transport in Candidatus Amoebophilus asiaticus 5a2
Subsystem of KBase model GCF_000020565.1, a genome-scale metabolic model of Candidatus Amoebophilus asiaticus 5a2. It holds 32 reactions and 14 genes.
The model file names no subsystems; reactions are grouped by the subsystem or pathway that their identifiers have in BiGG, VMH, KEGG or MetaCyc, so a group may be only a fragment of its pathway.

- H2O [cytosol] + ATP [cytosol] + L-alanylglycine [extracellular space] -> ADP [cytosol] + Phosphate [cytosol] + H+ [cytosol] + L-alanylglycine [cytosol]. oligopeptide-transporting ATPase (EC 3.6.3.23, 3.A.1.5.-), encoded by (AASI_RS01035 and AASI_RS00985) or (AASI_RS01045 and AASI_RS00995) or (AASI_RS00990 and AASI_RS01040) or (AASI_RS01005 and AASI_RS01055).
- H2O [cytosol] + ATP [cytosol] + ala-L-Thr-L [extracellular space] -> ADP [cytosol] + Phosphate [cytosol] + H+ [cytosol] + ala-L-Thr-L [cytosol]. Dipeptide transport via ABC system (ala-thr) (EC 3.A.1.5.-), encoded by (AASI_RS01035 and AASI_RS00985) or (AASI_RS01045 and AASI_RS00995) or (AASI_RS00990 and AASI_RS01040) or (AASI_RS01005 and AASI_RS01055).
- H2O [cytosol] + ATP [cytosol] + ala-L-glu-L [extracellular space] -> ADP [cytosol] + Phosphate [cytosol] + H+ [cytosol] + ala-L-glu-L [cytosol]. Dipeptide transport via ABC system (ala-glu) (EC 3.A.1.5.-), encoded by (AASI_RS01035 and AASI_RS00985) or (AASI_RS01045 and AASI_RS00995) or (AASI_RS00990 and AASI_RS01040) or (AASI_RS01005 and AASI_RS01055).
- H2O [cytosol] + ATP [cytosol] + Cys-Gly [extracellular space] -> ADP [cytosol] + Phosphate [cytosol] + H+ [cytosol] + Cys-Gly [cytosol]. oligopeptide-transporting ATPase (EC 3.6.3.23, 3.A.1.5.-), encoded by (AASI_RS01035 and AASI_RS00985) or (AASI_RS01045 and AASI_RS00995) or (AASI_RS00990 and AASI_RS01040) or (AASI_RS01005 and AASI_RS01055).
- H2O [cytosol] + ATP [cytosol] + Gly-Met [extracellular space] -> ADP [cytosol] + Phosphate [cytosol] + H+ [cytosol] + Gly-Met [cytosol]. oligopeptide-transporting ATPase (EC 3.6.3.23, 3.A.1.5.-), encoded by (AASI_RS01035 and AASI_RS00985) or (AASI_RS01045 and AASI_RS00995) or (AASI_RS00990 and AASI_RS01040) or (AASI_RS01005 and AASI_RS01055).
- H2O [cytosol] + ATP [cytosol] + ala-L-asp-L [extracellular space] -> ADP [cytosol] + Phosphate [cytosol] + H+ [cytosol] + ala-L-asp-L [cytosol]. oligopeptide-transporting ATPase (EC 3.6.3.23, 3.A.1.5.-), encoded by (AASI_RS01035 and AASI_RS00985) or (AASI_RS01045 and AASI_RS00995) or (AASI_RS00990 and AASI_RS01040) or (AASI_RS01005 and AASI_RS01055).
- H2O [cytosol] + ATP [cytosol] + Gly-Phe [extracellular space] -> ADP [cytosol] + Phosphate [cytosol] + H+ [cytosol] + Gly-Phe [cytosol]. Gly-Phe ABC transporters (EC 3.A.1.5.-), encoded by (AASI_RS01035 and AASI_RS00985) or (AASI_RS01045 and AASI_RS00995) or (AASI_RS00990 and AASI_RS01040) or (AASI_RS01005 and AASI_RS01055).
- H2O [cytosol] + ATP [cytosol] + Gly-Cys [extracellular space] -> ADP [cytosol] + Phosphate [cytosol] + H+ [cytosol] + Gly-Cys [cytosol]. Gly-Cys ABC transporters (EC 3.A.1.5.-), encoded by (AASI_RS01035 and AASI_RS00985) or (AASI_RS01045 and AASI_RS00995) or (AASI_RS00990 and AASI_RS01040) or (AASI_RS01005 and AASI_RS01055).
- H2O [cytosol] + ATP [cytosol] + Gly-Gln [extracellular space] -> ADP [cytosol] + Phosphate [cytosol] + H+ [cytosol] + Gly-Gln [cytosol]. oligopeptide-transporting ATPase (EC 3.6.3.23, 3.A.1.5.-), encoded by (AASI_RS01035 and AASI_RS00985) or (AASI_RS01045 and AASI_RS00995) or (AASI_RS00990 and AASI_RS01040) or (AASI_RS01005 and AASI_RS01055).
- H2O [cytosol] + ATP [cytosol] + Mg [extracellular space] -> ADP [cytosol] + Phosphate [cytosol] + H+ [cytosol] + Mg [cytosol]. Mg2+-importing ATPase (EC 3.6.3.2, 7.2.2.m), no gene assigned.
- H2O [cytosol] + ATP [cytosol] + Gly-Tyr [extracellular space] -> ADP [cytosol] + Phosphate [cytosol] + H+ [cytosol] + Gly-Tyr [cytosol]. Gly-Try ABC transporters (EC 3.A.1.5.-), encoded by (AASI_RS01035 and AASI_RS00985) or (AASI_RS01045 and AASI_RS00995) or (AASI_RS00990 and AASI_RS01040) or (AASI_RS01005 and AASI_RS01055).
- H2O [cytosol] + ATP [cytosol] + Ala-Leu [extracellular space] -> ADP [cytosol] + Phosphate [cytosol] + H+ [cytosol] + Ala-Leu [cytosol]. oligopeptide-transporting ATPase (EC 3.6.3.23, 3.A.1.5.-), encoded by (AASI_RS01035 and AASI_RS00985) or (AASI_RS01045 and AASI_RS00995) or (AASI_RS00990 and AASI_RS01040) or (AASI_RS01005 and AASI_RS01055).
- H2O [cytosol] + ATP [cytosol] + gly-asp-L [extracellular space] -> ADP [cytosol] + Phosphate [cytosol] + H+ [cytosol] + gly-asp-L [cytosol]. oligopeptide-transporting ATPase (EC 3.6.3.23), encoded by (AASI_RS01035 and AASI_RS00985) or (AASI_RS01045 and AASI_RS00995) or (AASI_RS00990 and AASI_RS01040) or (AASI_RS01005 and AASI_RS01055).
- H2O [cytosol] + ATP [cytosol] + gly-pro-L [extracellular space] -> ADP [cytosol] + Phosphate [cytosol] + H+ [cytosol] + gly-pro-L [cytosol]. Dipeptide transport via ABC system (gly-pro-L) (EC 3.A.1.5.-), encoded by (AASI_RS01035 and AASI_RS00985) or (AASI_RS01045 and AASI_RS00995) or (AASI_RS00990 and AASI_RS01040) or (AASI_RS01005 and AASI_RS01055).
- H2O [cytosol] + ATP [cytosol] + Gly-Leu [extracellular space] -> ADP [cytosol] + Phosphate [cytosol] + H+ [cytosol] + Gly-Leu [cytosol]. Gly-Leu ABC transporters (EC 3.A.1.5.-), encoded by (AASI_RS01035 and AASI_RS00985) or (AASI_RS01045 and AASI_RS00995) or (AASI_RS00990 and AASI_RS01040) or (AASI_RS01005 and AASI_RS01055).
- H2O [cytosol] + ATP [cytosol] + BIOT [extracellular space] -> ADP [cytosol] + Phosphate [cytosol] + H+ [cytosol] + BIOT [cytosol]. Biotin ABC transporter, encoded by AASI_RS00965.
- H2O [cytosol] + ATP [cytosol] + Mn2+ [extracellular space] -> ADP [cytosol] + Phosphate [cytosol] + Mn2+ [cytosol] + H+ [cytosol]. ABC-type manganese permease complex (EC 3.6.3.35, 3.A.1.15.-, 7.2.2.c), encoded by AASI_RS03220 and AASI_RS05280 and AASI_RS05270 and AASI_RS05285.
- O2 [extracellular space] <-> O2 [cytosol]. O2 transport via diffusion, no gene assigned.
- H2O [cytosol] + ATP [cytosol] + gly-glu-L [extracellular space] -> ADP [cytosol] + Phosphate [cytosol] + H+ [cytosol] + gly-glu-L [cytosol]. Dipeptide transport via ABC system (gly-glu), encoded by (AASI_RS01035 and AASI_RS00985) or (AASI_RS01045 and AASI_RS00995) or (AASI_RS00990 and AASI_RS01040) or (AASI_RS01005 and AASI_RS01055).
- H2O [cytosol] + ATP [cytosol] + Ala-Gln [extracellular space] -> ADP [cytosol] + Phosphate [cytosol] + H+ [cytosol] + Ala-Gln [cytosol]. oligopeptide-transporting ATPase (EC 3.6.3.23, 3.A.1.5.-), encoded by (AASI_RS01035 and AASI_RS00985) or (AASI_RS01045 and AASI_RS00995) or (AASI_RS00990 and AASI_RS01040) or (AASI_RS01005 and AASI_RS01055).
- H2O [cytosol] + ATP [cytosol] + met-L-ala-L [extracellular space] -> ADP [cytosol] + Phosphate [cytosol] + H+ [cytosol] + met-L-ala-L [cytosol]. Dipeptide transport via ABC system (met-ala) (EC 3.A.1.5.-), encoded by (AASI_RS01035 and AASI_RS00985) or (AASI_RS01045 and AASI_RS00995) or (AASI_RS00990 and AASI_RS01040) or (AASI_RS01005 and AASI_RS01055).
- H2O [cytosol] + ATP [cytosol] + gly-asn-L [extracellular space] -> ADP [cytosol] + Phosphate [cytosol] + H+ [cytosol] + gly-asn-L [cytosol]. Dipeptide transport via ABC system (gly-asn) (EC 3.A.1.5.-), encoded by (AASI_RS01035 and AASI_RS00985) or (AASI_RS01045 and AASI_RS00995) or (AASI_RS00990 and AASI_RS01040) or (AASI_RS01005 and AASI_RS01055).
- H2O [cytosol] + ATP [cytosol] + Ala-His [extracellular space] -> ADP [cytosol] + Phosphate [cytosol] + H+ [cytosol] + Ala-His [cytosol]. oligopeptide-transporting ATPase (EC 3.6.3.23, 3.A.1.5.-), encoded by (AASI_RS01035 and AASI_RS00985) or (AASI_RS01045 and AASI_RS00995) or (AASI_RS00990 and AASI_RS01040) or (AASI_RS01005 and AASI_RS01055).
- CO2 [extracellular space] <-> CO2 [cytosol]. CO2 transporter via diffusion, no gene assigned.
- Sulfate [extracellular space] + H+ [extracellular space] -> Sulfate [cytosol] + H+ [cytosol]. sulfate transport in via proton symport (EC 2.A.53.-.-), no gene assigned.
- H2O [cytosol] + ATP [cytosol] + Cu2+ [extracellular space] -> ADP [cytosol] + Phosphate [cytosol] + Cu2+ [cytosol] + H+ [cytosol]. Copper transport via ABC system, no gene assigned.
- Cl- [extracellular space] -> Cl- [cytosol]. chlorideion transport out via diffusion, no gene assigned.
- NH3 [extracellular space] -> NH3 [cytosol]. Ammonia transport via diffusion, no gene assigned.
- Co2+ [extracellular space] -> Co2+ [cytosol]. cobalt transport in/out via permease (no H+), no gene assigned.
- Zn2+ [extracellular space] + H+ [cytosol] + K+ [cytosol] -> Zn2+ [cytosol] + H+ [extracellular space] + K+ [extracellular space]. ZN2t4, no gene assigned.
- L-Proline [cytosol] <-> L-Proline [extracellular space]. EX_pro_L_e, encoded by AASI_RS06070.
- H+ [extracellular space] + L-Proline [extracellular space] <-> H+ [cytosol] + L-Proline [cytosol]. L-proline transport in via proton symport, encoded by AASI_RS06070.

Genes: AASI_RS01035, AASI_RS00985, AASI_RS01045, AASI_RS00995, AASI_RS00990, AASI_RS01040, AASI_RS01005, AASI_RS01055, AASI_RS06070, AASI_RS00965, AASI_RS03220, AASI_RS05280, AASI_RS05270, AASI_RS05285